# Chromatin organisation > post-translational histone modification > histone acetylation > NuA4 histone acetyltransferase complex > Piccolo module > component EAF6

Organism: Coffea canephora
Source: MapMan bin assignment (PLAZA 5.0)

Genes assigned to this bin (2):
- Cc03_g05510
- Cc06_g07960

Identifier: 12.3.1.1.1.2
Parent bin: Chromatin organisation > post-translational histone modification > histone acetylation > NuA4 histone acetyltransferase complex > Piccolo module
